Organism: Acer truncatum
Source: MapMan bin assignment (PLAZA 5.0)

Regulatory factor (1):
Atru.chr6.1717

MapMan bin: Coenzyme metabolism > chlorophyll metabolism > chlorophyll homeostasis
Identifier: 7.13.3
Parent bin: Coenzyme metabolism > chlorophyll metabolism
Child terms with annotated genes: Coenzyme metabolism > chlorophyll metabolism > chlorophyll homeostasis > regulatory factor (BCM) (1)
